Clusters of the STRING functional association network
Organism: Phocaeicola massiliensis B84634 = Timone 84634 = DSM 17679 = JCM 13223

Mostly uncharacterized, incl. Protein of unknown function DUF6057, and Hexapeptide transferase, conserved site: EOA57966.1, EOA57967.1, EOA57968.1, EOA57971.1, EOA57646.1, EOA57647.1, EOA57648.1, EOA55655.1, EOA55307.1, EOA55308.1, EOA55309.1, EOA55310.1, EOA55311.1, EOA53493.1, EOA53494.1, EOA53176.1, EOA53177.1, EOA53178.1, EOA53179.1
Mostly uncharacterized, incl. Protein of unknown function DUF6057, and Integrase, catalytic core: EOA57966.1, EOA57967.1, EOA57968.1, EOA57971.1, EOA57646.1, EOA57647.1, EOA57648.1, EOA55655.1, EOA53493.1, EOA53494.1, EOA53176.1, EOA53177.1, EOA53178.1, EOA53179.1
Mixed, incl. Integrase, catalytic core, and Primosome complex: EOA57646.1, EOA57647.1, EOA57648.1, EOA55655.1, EOA53493.1, EOA53494.1
Mixed, incl. Hexapeptide transferase, conserved site, and Polysaccharide biosynthesis C-terminal domain: EOA55307.1, EOA55308.1, EOA55309.1, EOA55310.1, EOA55311.1
Mixed, incl. HDIG domain, and Lysozyme activity: rny, EOA58120.1, EOA58121.1, pfp, EOA58123.1
Mixed, incl. Ribosomal RNA adenine dimethylase, and Integrase, catalytic core: EOA56223.1, EOA56224.1, EOA56225.1, EOA56226.1, EOA56227.1
Mixed, incl. L-serine biosynthetic process, and Quinone metabolic process: EOA57704.1, EOA57705.1, EOA57706.1, EOA57707.1, EOA57708.1
Uncharacterized: EOA57824.1, EOA57825.1, EOA57826.1, EOA57827.1, EOA57828.1
Mixed, incl. NVEALA protein, and TolB-like 6-blade propeller-like: EOA52001.1, EOA52002.1, EOA52003.1, EOA52004.1, EOA52005.1, EOA52006.1, EOA52007.1, EOA52008.1, EOA52009.1, EOA52010.1, EOA52011.1
Mixed, incl. TolB-like 6-blade propeller-like, and NVEALA protein: EOA52006.1, EOA52007.1, EOA52008.1, EOA52009.1, EOA52010.1, EOA52011.1
NVEALA protein, and 6-bladed beta-propeller: EOA52001.1, EOA52002.1, EOA52003.1, EOA52004.1, EOA52005.1
Mixed, incl. NVEALA protein, and Quinoprotein amine dehydrogenase, beta chain-like: EOA52068.1, EOA52069.1, EOA52070.1, EOA52071.1, EOA52072.1, EOA52073.1, EOA52074.1, EOA52075.1, EOA52076.1, EOA52077.1, EOA52078.1, EOA52079.1, EOA52080.1, EOA52081.1, EOA52083.1, EOA52084.1, EOA52085.1, EOA52086.1, EOA52087.1, EOA52088.1, EOA52089.1, EOA52090.1, EOA52091.1, EOA52092.1
Mixed, incl. NVEALA protein, and Quinoprotein amine dehydrogenase, beta chain-like: EOA52068.1, EOA52069.1, EOA52070.1, EOA52071.1, EOA52072.1, EOA52073.1, EOA52074.1, EOA52075.1, EOA52076.1, EOA52077.1, EOA52078.1, EOA52079.1, EOA52080.1, EOA52081.1, EOA52083.1
Mixed, incl. NVEALA protein, and Domain of unknown function (DUF4934): EOA52071.1, EOA52072.1, EOA52073.1, EOA52074.1, EOA52075.1, EOA52076.1
Quinoprotein amine dehydrogenase, beta chain-like, and NVEALA protein: EOA52077.1, EOA52078.1, EOA52079.1, EOA52080.1, EOA52081.1, EOA52083.1
Quinoprotein amine dehydrogenase, beta chain-like, and NVEALA protein: EOA52084.1, EOA52085.1, EOA52086.1, EOA52087.1, EOA52088.1
Mixed, incl. Transposase activity, and Helix-turn-helix XRE-family like proteins: EOA58627.1, rsmA, EOA58629.1, EOA58631.1, EOA58632.1, EOA58633.1, EOA58634.1, EOA57703.1, EOA56719.1, EOA56721.1, EOA56538.1, EOA56539.1, EOA55246.1, EOA55247.1, EOA55304.1, EOA55305.1, EOA54728.1, EOA54384.1, EOA54478.1, EOA53944.1, EOA53945.1, EOA53946.1, EOA53947.1, EOA53985.1, EOA54184.1, EOA54185.1, EOA54186.1, EOA53612.1, EOA53311.1, EOA52782.1, EOA52863.1, EOA52864.1, EOA52865.1, EOA52866.1, EOA52266.1, EOA52351.1, EOA52352.1
Mixed, incl. HipA-like, C-terminal, and Protein of unknown function DUF6577: EOA58627.1, rsmA, EOA58629.1, EOA58631.1, EOA58632.1, EOA58633.1, EOA58634.1, EOA57703.1, EOA56538.1, EOA56539.1, EOA55246.1, EOA55247.1, EOA55304.1, EOA55305.1, EOA52863.1, EOA52864.1, EOA52865.1, EOA52866.1
Mixed, incl. Regulation of growth, and HipA-like, C-terminal: EOA58631.1, EOA58632.1, EOA58633.1, EOA56538.1, EOA56539.1
Ribonucleoside monophosphate metabolic process, and Pyrimidine metabolism: surE, purL, pyrF, EOA58282.1, EOA58037.1, EOA58089.1, xpt, purC, EOA57793.1, EOA57628.1, carA, EOA57630.1, EOA57034.1, purT, pyrD, pyrK, EOA55711.1, pyrB, pyrI, fhs, EOA55781.1, EOA55782.1, EOA55792.1, EOA55517.1, guaA, EOA55427.1, EOA54972.1, EOA55005.1, EOA54613.1, EOA54639.1, folD, purA, EOA54265.1, guaB, EOA53379.1, EOA53222.1, EOA53289.1, adk, EOA53297.1, purH, EOA53158.1, EOA52598.1, purE, EOA52620.1, pyrE, EOA52755.1, purN, purD, EOA52358.1, apt
Ribonucleoside monophosphate biosynthetic process, and Carbamoyl-phosphate synthase, large subunit: purL, pyrF, EOA58282.1, EOA58037.1, purC, EOA57628.1, carA, EOA57630.1, purT, pyrD, pyrK, pyrB, pyrI, fhs, EOA55781.1, EOA55792.1, EOA55517.1, EOA55005.1, folD, purA, EOA54265.1, EOA53222.1, EOA53297.1, purH, purE, pyrE, purN, purD
Mixed, incl. Transposase, IS4-like, and HipA-like, C-terminal: EOA57703.1, EOA55246.1, EOA55247.1, EOA55304.1, EOA55305.1
De novo IMP biosynthetic process, and Glutamate-ammonia ligase activity: purL, EOA58282.1, purC, EOA57628.1, EOA57630.1, purT, fhs, EOA55781.1, EOA55792.1, EOA55005.1, folD, purA, EOA53222.1, EOA53297.1, purH, purE, purN, purD
Mixed, incl. Transposase activity, and Helix-hairpin-helix motif: EOA56719.1, EOA56721.1, EOA54728.1, EOA54384.1, EOA54478.1, EOA53985.1, EOA53612.1, EOA53311.1, EOA52782.1, EOA52351.1, EOA52352.1
De novo IMP biosynthetic process: purL, EOA58282.1, purC, EOA57628.1, purT, purA, EOA53222.1, EOA53297.1, purH, purE, purN, purD
Mixed, incl. DDE transposase sub-family, and DDE transposase sub-family: EOA54478.1, EOA53985.1, EOA53612.1, EOA53311.1, EOA52782.1
Mostly uncharacterized, incl. Reverse transcriptase (RNA-dependent DNA polymerase), and N-acetylmuramoyl-L-alanine amidase: EOA58086.1, EOA56910.1, EOA56911.1, EOA56912.1, EOA56913.1, EOA56914.1, EOA56915.1, EOA56916.1, EOA56917.1, EOA56918.1, EOA56919.1, EOA56920.1, EOA56536.1, EOA56537.1, EOA56540.1, EOA56541.1, EOA56542.1, EOA56543.1, EOA56544.1, EOA56545.1, EOA56546.1, EOA56547.1, EOA56548.1, EOA56549.1, EOA55507.1, EOA55508.1, EOA54564.1, EOA54565.1, EOA54566.1, EOA52491.1, EOA52496.1, EOA52500.1, EOA52503.1
Mostly uncharacterized, incl. N-acetylmuramoyl-L-alanine amidase, and Rhomboid family: EOA58086.1, EOA56910.1, EOA56911.1, EOA56912.1, EOA56913.1, EOA56914.1, EOA56915.1, EOA56916.1, EOA56917.1, EOA56918.1, EOA56919.1, EOA56920.1, EOA56536.1, EOA56540.1, EOA56541.1, EOA56542.1, EOA56543.1, EOA56544.1, EOA56545.1, EOA56546.1, EOA56547.1, EOA56548.1, EOA56549.1
Mostly uncharacterized, incl. N-acetylmuramoyl-L-alanine amidase: EOA58086.1, EOA56910.1, EOA56911.1, EOA56912.1, EOA56913.1, EOA56914.1, EOA56915.1, EOA56916.1, EOA56917.1, EOA56918.1, EOA56919.1, EOA56920.1, EOA56536.1
Uncharacterized: EOA56912.1, EOA56913.1, EOA56915.1, EOA56916.1, EOA56917.1
De novo IMP biosynthetic process: purL, EOA58282.1, purC, purE, purD
Mixed, incl. Rhomboid family, and Leucine-rich repeat domain superfamily: EOA56540.1, EOA56541.1, EOA56542.1, EOA56543.1, EOA56544.1, EOA56545.1, EOA56546.1, EOA56547.1, EOA56548.1, EOA56549.1
Mixed, incl. Rhomboid family: EOA56545.1, EOA56546.1, EOA56547.1, EOA56548.1, EOA56549.1
Mixed, incl. Leucine-rich repeat domain superfamily: EOA56540.1, EOA56541.1, EOA56542.1, EOA56543.1, EOA56544.1
Mixed, incl. Reverse transcriptase (RNA-dependent DNA polymerase), and Adenine modification methylase, M.EcoRV-type: EOA56537.1, EOA54564.1, EOA54565.1, EOA54566.1, EOA52491.1, EOA52496.1, EOA52500.1
Mixed, incl. DNA modification, and Helix-turn-helix XRE-family like proteins: EOA58107.1, EOA58108.1, EOA58110.1, EOA58111.1, EOA58112.1, EOA58113.1, EOA58114.1, EOA58115.1, EOA58116.1, EOA58117.1, EOA57729.1, EOA57730.1, EOA57731.1, EOA56831.1, EOA56244.1, EOA56245.1, EOA56246.1, EOA56247.1, EOA56248.1, EOA56249.1, EOA56250.1, EOA56251.1, EOA56252.1, EOA56253.1, EOA56254.1, EOA56255.1, EOA56256.1, EOA56257.1, EOA56258.1, EOA55712.1, EOA55430.1, EOA55432.1, EOA55433.1, EOA55434.1, EOA55435.1, EOA55436.1, EOA55437.1, EOA55438.1, EOA55439.1, EOA55283.1, EOA55284.1, EOA55285.1, EOA55286.1, EOA55287.1, EOA55288.1, EOA55290.1, EOA55069.1, EOA55070.1, EOA55071.1, EOA55072.1, EOA53360.1, EOA53361.1, EOA53362.1, EOA53363.1, EOA53364.1, EOA53365.1, EOA52629.1, EOA52630.1, EOA52631.1, EOA52860.1
Mixed, incl. DNA modification, and Fido domain: EOA58107.1, EOA58108.1, EOA58110.1, EOA58111.1, EOA58112.1, EOA58113.1, EOA58114.1, EOA58115.1, EOA58116.1, EOA58117.1, EOA57729.1, EOA57730.1, EOA57731.1, EOA56244.1, EOA56245.1, EOA56246.1, EOA56247.1, EOA56248.1, EOA56249.1, EOA56250.1, EOA56251.1, EOA56252.1, EOA56253.1, EOA56254.1, EOA56255.1, EOA56256.1, EOA56257.1, EOA56258.1, EOA55712.1, EOA55430.1, EOA55432.1, EOA55433.1, EOA55434.1, EOA55435.1, EOA55436.1, EOA55437.1, EOA55438.1, EOA55439.1, EOA53360.1, EOA53361.1, EOA53362.1, EOA53363.1, EOA53364.1, EOA53365.1, EOA52629.1, EOA52630.1, EOA52631.1, EOA52860.1
Mixed, incl. DNA modification, and Helix-turn-helix XRE-family like proteins: EOA58107.1, EOA58108.1, EOA58110.1, EOA58111.1, EOA58112.1, EOA58113.1, EOA58114.1, EOA58115.1, EOA58116.1, EOA58117.1, EOA57729.1, EOA57730.1, EOA57731.1, EOA56244.1, EOA56245.1, EOA56246.1, EOA56247.1, EOA56248.1, EOA56249.1, EOA56250.1, EOA56251.1, EOA56252.1, EOA56253.1, EOA56254.1, EOA56255.1, EOA56256.1, EOA56257.1, EOA56258.1, EOA55712.1, EOA55430.1, EOA55432.1, EOA55433.1, EOA55434.1, EOA55435.1, EOA55436.1, EOA55437.1, EOA55438.1, EOA55439.1, EOA52860.1
Mixed, incl. DNA modification, and AIPR protein: EOA58110.1, EOA58111.1, EOA58112.1, EOA58113.1, EOA58114.1, EOA58115.1, EOA58116.1, EOA58117.1, EOA57729.1, EOA57730.1, EOA57731.1, EOA55712.1, EOA55430.1, EOA55432.1, EOA55433.1, EOA55434.1, EOA55435.1, EOA55436.1, EOA55437.1, EOA55438.1, EOA55439.1, EOA52860.1
Mixed, incl. Endodeoxyribonuclease complex, and AIPR protein: EOA58110.1, EOA58111.1, EOA58112.1, EOA58113.1, EOA58114.1, EOA58115.1, EOA58116.1, EOA58117.1, EOA57729.1, EOA57730.1, EOA57731.1, EOA55712.1, EOA52860.1
